A KEGG organism pathway
Organism: Candidatus Southlakia epibionticum (Prokaryotes > Bacteria > Bacteria incertae sedis > Southlakia)
Projected from a reference pathway through KEGG orthologs, so not all of it need apply to this organism.
Only part of this genome's gene assignments is listed here.

Reactions:
* L-Glutamine => Ammonia + L-Glutamate. L-Glutamine + H2O <=> L-Glutamate + Ammonia (R00256, EC 6.3.5.5). Catalysed by carbamoyl-phosphate synthase large subunit: SEML1_0886.
* L-Glutamine => Carbamoyl phosphate. 2 ATP + L-Glutamine + HCO3- + H2O <=> 2 ADP + Orthophosphate + L-Glutamate + Carbamoyl phosphate (R00575, EC 6.3.5.5). Catalysed by carbamoyl-phosphate synthase large subunit: SEML1_0886.
* N-Acetyl-L-aspartate => L-Aspartate. N-Acetyl-L-aspartate + H2O <=> Acetate + L-Aspartate (R00488, EC 3.5.1.15). Catalysed by aspartoacylase: SEML1_0717.

The pathway described above: Alanine, aspartate and glutamate metabolism - Candidatus Southlakia epibionticum
KEGG pathway sepb00250
Class: Metabolism > Amino acid metabolism
